Type IX secretion/gliding motility system in Anatilimnocola aggregata ETA A8

Genome GCF_007747655.1 (Planctomycetota); 1 of 17 orthologous groups present.

- CTD-A, Type IX system secreted protein, contains C-terminal sorting domain type A (COG6083): ETAA8_RS23730 (WP_202921232.1, 971 aa), ETAA8_RS23735 (WP_202921233.1, 596 aa)
Not found in this genome: PorK (COG6063), PorL (COG6064), PorM (COG6065), PorN (COG6066), PorP (COG6067), PorQ (COG6068), PorT (COG6069), PorU (COG6070), PorV (COG6071), PorW (COG6072), Plug (COG6074), PorX (COG6076), SprA (COG6073), SprB (COG6075), CTD-B (COG6085), CTD-C (COG6086)
